GOSR2
Organism: Homo sapiens
Evidence: text mining, prediction, high-throughput screens or automatic expansion of pathway diagrams; not curated as such by hand
Identifier: O14653
Protein name: Golgi SNAP receptor complex member 2

Text-mined or predicted regulation:
1. Transcription factors without a cited paper, each regulates transcription of GOSR2: BRF2, SNAPC4, ZC3H8, ZKSCAN1 [ReMap, DoRothEA confidence D]; CEBPA, CTCF, E2F1, EGR1, ETS1, FOXA1, GATA2, GATA3, HNF4A, STAT1, TAL1, TFAP2C [PAZAR, DoRothEA confidence D]; TCF4 [ENCODE-proximal]